# External stimuli response > temperature > heat response

Organism: Lotus japonicus
Source: MapMan bin assignment (MapMan store resource 543)

External stimuli response > temperature > heat response > transcriptional regulator (HsfA1) (2):
- lotjagi2g1v0335200
- lotjagi3g1v0542200

External stimuli response > temperature > heat response > monogalactosyldiacylglycerol lipase (HIL1) (1):
lotjagi6g1v0010500

External stimuli response > temperature > heat response > cytosolic chaperone (Hsp101) (1):
- lotjagi4g1v0253800

External stimuli response > temperature > heat response > organellar chaperone (Clp-p/Clp-m) (3):
- lotjagi2g1v0264100
- lotjagi1g1v0509100
- lotjagi1g1v0378600

Identifier: 26.4.2
Parent bin: External stimuli response > temperature
Child terms with annotated genes: External stimuli response > temperature > heat response > transcriptional regulator (HsfA1) (2); External stimuli response > temperature > heat response > monogalactosyldiacylglycerol lipase (HIL1) (1); External stimuli response > temperature > heat response > cytosolic chaperone (Hsp101) (1); External stimuli response > temperature > heat response > organellar chaperone (Clp-p/Clp-m) (3)
